Myo-inositol biosynthesis in Cordyceps javanica

Class: Polyol metabolism. Proteins placed by automatic annotation (unreviewed entries).

Sub-pathway: myo-inositol from D-glucose 6-phosphate
Step 1 of 2: inositol-3-phosphate synthase (EC 5.5.1.4). Genes: IF1G_07716 (A0A545VSN5)
  D-glucose 6-phosphate = 1D-myo-inositol 3-phosphate [RHEA:10716]
Step 2 of 2: inositol-phosphate phosphatase (EC 3.1.3.25). Genes: IF1G_05186 (A0A545W1L1)
  a myo-inositol phosphate + H2O = myo-inositol + phosphate [RHEA:24056]
